L-tryptophan biosynthesis in Nocardia ignorata

Class: Amino-acid biosynthesis. Proteins placed by automatic annotation (unreviewed entries).

Sub-pathway: L-tryptophan from chorismate
Step 1 of 5: anthranilate synthase (EC 4.1.3.27). Genes: trpE (DFR75_11164, A0A4R6P166)
  chorismate + L-glutamine = anthranilate + pyruvate + L-glutamate + H(+) [RHEA:21732]
Step 2 of 5: anthranilate phosphoribosyltransferase (EC 2.4.2.18). Genes: trpD (DFR75_11098, A0A4R6P0G4)
  N-(5-phospho-beta-D-ribosyl)anthranilate + diphosphate = 5-phospho-alpha-D-ribose 1-diphosphate + anthranilate [RHEA:11768]
Step 3 of 5: phosphoribosylanthranilate isomerase (EC 5.3.1.24). Genes: trpF (DFR75_11096, A0A4R6P4N7)
  N-(5-phospho-beta-D-ribosyl)anthranilate = 1-(2-carboxyphenylamino)-1-deoxy-D-ribulose 5-phosphate [RHEA:21540]
Step 4 of 5: indole-3-glycerol-phosphate synthase (EC 4.1.1.48). Genes: trpC (DFR75_11166, A0A4V3CML9)
  1-(2-carboxyphenylamino)-1-deoxy-D-ribulose 5-phosphate + H(+) = (1S,2R)-1-C-(indol-3-yl)glycerol 3-phosphate + CO2 + H2O [RHEA:23476]
Step 5 of 5: tryptophan synthase (EC 4.2.1.20). Genes: trpA (DFR75_11168, A0A4R6NZ19), trpB (DFR75_11167, A0A4R6P0X6)
  (1S,2R)-1-C-(indol-3-yl)glycerol 3-phosphate + L-serine = D-glyceraldehyde 3-phosphate + L-tryptophan + H2O [RHEA:10532]
